One subsystem of AGORA2 Enterococcus massiliensis DSM 100308, a genome-scale metabolic model of Enterococcus massiliensis DSM 100308, version 2.01: 18 reactions and 3 genes.

1. Hydrolysis of L-alanyl-L-aspartate, EC 3.4.11.23
   L-alanyl-L-aspartate + Water <=> L-alanine + L-aspartate  (cytosol)
   Genes: BN1875_RS11080 or BN1875_RS10880 or BN1875_RS13110 or BN1875_RS13110

2. Hydrolysis of L-alanyl-L-glutamine, EC 3.4.11.23
   L-alanyl-L-glutamine + Water <=> L-alanine + L-glutamine  (cytosol)
   Genes: BN1875_RS11080 or BN1875_RS10880 or BN1875_RS13110 or BN1875_RS13110

3. Hydrolysis of L-alanyl-L-glutamate, EC 3.4.11.23
   L-alanyl-L-glutamate + Water <=> L-alanine + L-glutamate  (cytosol)
   Genes: BN1875_RS11080 or BN1875_RS10880 or BN1875_RS13110 or BN1875_RS13110

4. Hydrolysis of L-alanylglycine, EC 3.4.11.23
   L-alanylglycine + Water <=> L-alanine + Glycine  (cytosol)
   Genes: BN1875_RS11080 or BN1875_RS10880 or BN1875_RS13110 or BN1875_RS13110

5. Hydrolysis of L-alanyl-L-histidine, EC 3.4.11.23
   L-alanyl-L-histidine + Water <=> L-alanine + L-histidine  (cytosol)
   Genes: BN1875_RS11080 or BN1875_RS10880 or BN1875_RS13110 or BN1875_RS13110

6. Hydrolysis of L-alanyl-L-leucine, EC 3.4.11.23
   L-alanyl-L-leucine + Water <=> L-alanine + L-leucine  (cytosol)
   Genes: BN1875_RS11080 or BN1875_RS10880 or BN1875_RS13110 or BN1875_RS13110

7. Hydrolysis of L-alanyl-L-threonine, EC 3.4.11.23
   L-alanyl-L-threonine + Water <=> L-alanine + L-threonine  (cytosol)
   Genes: BN1875_RS11080 or BN1875_RS10880 or BN1875_RS13110 or BN1875_RS13110

8. Hydrolysis of L-methionyl-L-alanine, EC 3.4.11.23
   Water + L-methionyl-L-alanine <=> L-alanine + L-methionine  (cytosol)
   Genes: BN1875_RS11080 or BN1875_RS10880 or BN1875_RS13110 or BN1875_RS13110

9. Hydrolysis of Glycyl-L-methionine, EC 3.4.11.23
   Glycyl-L-methionine + Water <=> Glycine + L-methionine  (cytosol)
   Genes: BN1875_RS11080 or BN1875_RS10880 or BN1875_RS13110 or BN1875_RS13110

10. Hydrolysis of Glycyl-L-asparagine, EC 3.4.11.23
   Glycyl-L-asparagine + Water <=> L-asparagine + Glycine  (cytosol)
   Genes: BN1875_RS11080 or BN1875_RS10880 or BN1875_RS13110 or BN1875_RS13110

11. Hydrolysis of Glycyl-L-aspartate, EC 3.4.11.23
   Glycyl-L-aspartate + Water <=> L-aspartate + Glycine  (cytosol)
   Genes: BN1875_RS11080 or BN1875_RS10880 or BN1875_RS13110 or BN1875_RS13110

12. Hydrolysis of Glycyl-L-glutamine, EC 3.4.11.23
   Glycyl-L-glutamine + Water <=> L-glutamine + Glycine  (cytosol)
   Genes: BN1875_RS11080 or BN1875_RS10880 or BN1875_RS13110 or BN1875_RS13110

13. Hydrolysis of Glycyl-L-glutamate, EC 3.4.11.23
   Glycyl-L-glutamate + Water <=> L-glutamate + Glycine  (cytosol)
   Genes: BN1875_RS11080 or BN1875_RS10880 or BN1875_RS13110 or BN1875_RS13110

14. Hydrolysis of Glycylleucine, EC 3.4.11.2
   Glycylleucine + Water <=> Glycine + L-leucine  (cytosol)
   Genes: BN1875_RS11080 or BN1875_RS10880 or BN1875_RS13110 or BN1875_RS13110

15. Hydrolysis of Glycylphenylalanine, EC 3.4.11.2
   Glycylphenylalanine + Water <=> Glycine + L-phenylalanine  (cytosol)
   Genes: BN1875_RS11080 or BN1875_RS10880 or BN1875_RS13110 or BN1875_RS13110

16. Hydrolysis of Prolylglycine, EC 3.4.13.18
   Glycylproline + Water <=> Glycine + L-proline  (cytosol)
   Genes: BN1875_RS11080 or BN1875_RS10880 or BN1875_RS13110 or BN1875_RS13110

17. Hydrolysis of Glycyl-L-tyrosine, EC 3.4.11.23
   Glycyl-L-tyrosine + Water <=> Glycine + L-tyrosine  (cytosol)
   Genes: BN1875_RS11080 or BN1875_RS10880 or BN1875_RS13110 or BN1875_RS13110

18. Gly-Cys aminopeptidase
   Gly-Cys + Water => L-cysteine + Glycine  (cytosol)
   Genes: BN1875_RS11080 or BN1875_RS10880 or BN1875_RS13110 or BN1875_RS13110

Subsystem: Peptide metabolism